Cobalamin transport and metabolism - Cyclonatronum proteinivorum
KEGG pathway cprv04980
Organism: Cyclonatronum proteinivorum (Prokaryotes > Bacteria > Balneolota > Cyclonatronum)
Genes are placed on KEGG's reference pathway by orthology. The organism may not use every step.
Class: Organismal Systems > Digestive system

[Interactions and regulation (reference wiring, genes placed by orthology)]
- CYPRO_0898 [MMAB] activates Cob(II)alamin by binding.
- Cobamide coenzyme activates CYPRO_0265 [MUT].
- Cobamide coenzyme binds CYPRO_0111 [MMAA].
- CYPRO_0111 [MMAA] binds CYPRO_0265 [MUT].

[Genes]
- CYPRO_0898: cob(I)alamin adenosyltransferase [K00798; EC 2.5.1.17]
- CYPRO_0111: methylmalonyl-CoA mutase metallochaperone MeaB [K07588; EC 3.6.5.-]
- CYPRO_0265: methylmalonyl-CoA mutase [K01847; EC 5.4.99.2]
- CYPRO_0380: methionine synthase (B12-dependent) [K00548; EC 2.1.1.13]
